A KEGG organism pathway
Organism: Corynebacterium yudongzhengii (Prokaryotes > Bacteria > Actinomycetota > Corynebacterium)
The steps and any description are KEGG's general ones. This genome's genes are matched to them by orthology.

## Reactions
  UDP-N-acetyl-alpha-D-glucosamine => UDP-N-acetyl-3-(1-carboxyvinyl)-D-glucosamine. Phosphoenolpyruvate + UDP-N-acetyl-alpha-D-glucosamine <=> UDP-N-acetyl-3-(1-carboxyvinyl)-D-glucosamine + Orthophosphate (R00660, EC 2.5.1.7). Catalysed by UDP-N-acetylglucosamine 1-carboxyvinyltransferase: murA (C3B44_09645).
  UDP-N-acetyl-3-(1-carboxyvinyl)-D-glucosamine => UDP-N-acetylmuramate. UDP-N-acetylmuramate + NAD+ <=> UDP-N-acetyl-3-(1-carboxyvinyl)-D-glucosamine + NADH + H+ (R03191, EC 1.3.1.98). Catalysed by UDP-N-acetylmuramate dehydrogenase: murB (C3B44_01290).
  UDP-N-acetylmuramate => UDP-N-acetylmuramoyl-L-alanine. ATP + UDP-N-acetylmuramate + L-Alanine <=> ADP + Orthophosphate + UDP-N-acetylmuramoyl-L-alanine (R03193, EC 6.3.2.8). Catalysed by UDP-N-acetylmuramate--alanine ligase: C3B44_03690.
  UDP-N-acetylmuramoyl-L-alanine => UDP-N-acetylmuramoyl-L-alanyl-D-glutamate. ATP + UDP-N-acetylmuramoyl-L-alanine + D-Glutamate <=> ADP + Orthophosphate + UDP-N-acetylmuramoyl-L-alanyl-D-glutamate (R02783, EC 6.3.2.9). Catalysed by UDP-N-acetylmuramoylalanine--D-glutamate ligase: C3B44_03675.
  UDP-N-acetylmuramoyl-L-alanyl-gamma-D-glutamyl-L-lysine + D-Alanyl-D-alanine => UDPMurNAc(oyl-L-Ala-D-gamma-Glu-L-Lys-D-Ala-D-Ala). ATP + UDP-N-acetylmuramoyl-L-alanyl-gamma-D-glutamyl-L-lysine + D-Alanyl-D-alanine <=> ADP + Orthophosphate + UDPMurNAc(oyl-L-Ala-D-gamma-Glu-L-Lys-D-Ala-D-Ala) (R04573, EC 6.3.2.10). Catalysed by UDP-N-acetylmuramoyl-tripeptide--D-alanyl-D-alanine ligase: C3B44_03665.
  UDPMurNAc(oyl-L-Ala-D-gamma-Glu-L-Lys-D-Ala-D-Ala) + di-trans,poly-cis-Undecaprenyl phosphate => MurAc(oyl-L-Ala-D-gamma-Glu-L-Lys-D-Ala-D-Ala)-diphospho-undecaprenol. UDPMurNAc(oyl-L-Ala-D-gamma-Glu-L-Lys-D-Ala-D-Ala) + di-trans,poly-cis-Undecaprenyl phosphate <=> UMP + MurAc(oyl-L-Ala-D-gamma-Glu-L-Lys-D-Ala-D-Ala)-diphospho-undecaprenol (R05629, EC 2.7.8.13). Catalysed by phospho-N-acetylmuramoyl-pentapeptide-transferase: C3B44_03670.
  MurAc(oyl-L-Ala-D-gamma-Glu-L-Lys-D-Ala-D-Ala)-diphospho-undecaprenol => Undecaprenyl-diphospho-N-acetylmuramoyl-(N-acetylglucosamine)-L-alanyl-gamma-D-glutamyl-L-lysyl-D-alanyl-D-alanine. MurAc(oyl-L-Ala-D-gamma-Glu-L-Lys-D-Ala-D-Ala)-diphospho-undecaprenol + UDP-N-acetyl-alpha-D-glucosamine <=> Undecaprenyl-diphospho-N-acetylmuramoyl-(N-acetylglucosamine)-L-alanyl-gamma-D-glutamyl-L-lysyl-D-alanyl-D-alanine + UDP (R05662, EC 2.4.1.227). Catalysed by UDP-N-acetylglucosamine--N-acetylmuramyl-(pentapeptide) pyrophosphoryl-undecaprenol N-acetylglucosamine transferase: C3B44_03685.
  Undecaprenyl-diphospho-N-acetylmuramoyl-(N-acetylglucosamine)-L-alanyl-gamma-D-glutamyl-L-lysyl-D-alanyl-D-alanine => Undecaprenyl-diphospho-N-acetylmuramoyl-(N-acetylglucosamine)-L-alanyl-D-isoglutaminyl-L-lysyl-D-alanyl-D-alanine. ATP + Undecaprenyl-diphospho-N-acetylmuramoyl-(N-acetylglucosamine)-L-alanyl-gamma-D-glutamyl-L-lysyl-D-alanyl-D-alanine + Ammonia <=> ADP + Orthophosphate + Undecaprenyl-diphospho-N-acetylmuramoyl-(N-acetylglucosamine)-L-alanyl-D-isoglutaminyl-L-lysyl-D-alanyl-D-alanine (R05030, EC 6.3.5.13). Catalysed by lipid II isoglutaminyl synthase (glutamine-hydrolysing): C3B44_00825; lipid II isoglutaminyl synthase (glutamine-hydrolysing): C3B44_00830.
  UDP-N-acetylmuramoyl-L-alanyl-D-glutamate => UDP-N-acetylmuramoyl-L-alanyl-gamma-D-glutamyl-meso-2,6-diaminopimelate. ATP + UDP-N-acetylmuramoyl-L-alanyl-D-glutamate + meso-2,6-Diaminoheptanedioate <=> ADP + Orthophosphate + UDP-N-acetylmuramoyl-L-alanyl-gamma-D-glutamyl-meso-2,6-diaminopimelate (R02788, EC 6.3.2.13). Catalysed by UDP-N-acetylmuramoyl-L-alanyl-D-glutamate--2,6-diaminopimelate ligase: C3B44_03660.
  UDP-N-acetylmuramoyl-L-alanyl-gamma-D-glutamyl-meso-2,6-diaminopimelate + D-Alanyl-D-alanine => UDP-N-acetylmuramoyl-L-alanyl-D-glutamyl-6-carboxy-L-lysyl-D-alanyl-D-alanine. ATP + UDP-N-acetylmuramoyl-L-alanyl-gamma-D-glutamyl-meso-2,6-diaminopimelate + D-Alanyl-D-alanine <=> ADP + Orthophosphate + UDP-N-acetylmuramoyl-L-alanyl-D-glutamyl-6-carboxy-L-lysyl-D-alanyl-D-alanine (R04617, EC 6.3.2.10). Catalysed by UDP-N-acetylmuramoyl-tripeptide--D-alanyl-D-alanine ligase: C3B44_03665.
  UDP-N-acetylmuramoyl-L-alanyl-D-glutamyl-6-carboxy-L-lysyl-D-alanyl-D-alanine + di-trans,poly-cis-Undecaprenyl phosphate => Undecaprenyl-diphospho-N-acetylmuramoyl-L-alanyl-D-glutamyl-meso-2,6-diaminopimeloyl-D-alanyl-D-alanine. UDP-N-acetylmuramoyl-L-alanyl-D-glutamyl-6-carboxy-L-lysyl-D-alanyl-D-alanine + di-trans,poly-cis-Undecaprenyl phosphate <=> UMP + Undecaprenyl-diphospho-N-acetylmuramoyl-L-alanyl-D-glutamyl-meso-2,6-diaminopimeloyl-D-alanyl-D-alanine (R05630, EC 2.7.8.13). Catalysed by phospho-N-acetylmuramoyl-pentapeptide-transferase: C3B44_03670.
  Undecaprenyl-diphospho-N-acetylmuramoyl-L-alanyl-D-glutamyl-meso-2,6-diaminopimeloyl-D-alanyl-D-alanine => Undecaprenyl-diphospho-N-acetylmuramoyl-(N-acetylglucosamine)-L-alanyl-D-glutamyl-meso-2,6-diaminopimeloyl-D-alanyl-D-alanine. Undecaprenyl-diphospho-N-acetylmuramoyl-L-alanyl-D-glutamyl-meso-2,6-diaminopimeloyl-D-alanyl-D-alanine + UDP-N-acetyl-alpha-D-glucosamine <=> Undecaprenyl-diphospho-N-acetylmuramoyl-(N-acetylglucosamine)-L-alanyl-D-glutamyl-meso-2,6-diaminopimeloyl-D-alanyl-D-alanine + UDP (R05032, EC 2.4.1.227). Catalysed by UDP-N-acetylglucosamine--N-acetylmuramyl-(pentapeptide) pyrophosphoryl-undecaprenol N-acetylglucosamine transferase: C3B44_03685.
  UDP-N-acetyl-3-(1-carboxyvinyl)-D-glucosamine => UDP-N-acetylmuramate. UDP-N-acetylmuramate + NADP+ <=> UDP-N-acetyl-3-(1-carboxyvinyl)-D-glucosamine + NADPH + H+ (R03192, EC 1.3.1.98). Catalysed by UDP-N-acetylmuramate dehydrogenase: murB.
  D-Alanine <=> D-Alanyl-D-alanine. ATP + 2 D-Alanine <=> ADP + Orthophosphate + D-Alanyl-D-alanine (R01150, EC 6.3.2.4). Catalysed by D-alanine-D-alanine ligase: C3B44_06440.
  trans,trans-Farnesyl diphosphate => di-trans,poly-cis-Undecaprenyl diphosphate. trans,trans-Farnesyl diphosphate + 8 Isopentenyl diphosphate <=> di-trans,poly-cis-Undecaprenyl diphosphate + 8 Diphosphate (R06447, EC 2.5.1.31). Catalysed by undecaprenyl diphosphate synthase: C3B44_03125.
  di-trans,poly-cis-Undecaprenyl diphosphate => di-trans,poly-cis-Undecaprenyl phosphate. di-trans,poly-cis-Undecaprenyl diphosphate + H2O <=> di-trans,poly-cis-Undecaprenyl phosphate + Orthophosphate (R05627, EC 3.6.1.27). Catalysed by undecaprenyl-diphosphatase: C3B44_05600.

## Other genes on the map
  C3B44_03655: cell division protein FtsI [K03587; EC 3.4.16.4]
  C3B44_00155: penicillin-binding protein [K05364]
  C3B44_02430: D-alanyl-D-alanine carboxypeptidase [K07258; EC 3.4.16.4]
  dacB (C3B44_10145): D-alanyl-D-alanine carboxypeptidase/D-alanyl-D-alanine-endopeptidase [K07259; EC 3.4.16.4, 3.4.21.-]

## Compounds on the reference map, across all species
UDP-N-acetyl-alpha-D-glucosamine; D-Alanine; trans,trans-Farnesyl diphosphate; UDP-N-acetylmuramoyl-L-alanyl-D-glutamate; D-Alanyl-D-alanine; UDP-N-acetylmuramate; UDP-N-acetylmuramoyl-L-alanine; di-trans,poly-cis-Undecaprenyl diphosphate; UDP-N-acetyl-3-(1-carboxyvinyl)-D-glucosamine; UDPMurNAc(oyl-L-Ala-D-gamma-Glu-L-Lys-D-Ala-D-Ala); MurAc(oyl-L-Ala-D-gamma-Glu-L-Lys-D-Ala-D-Ala)-diphospho-undecaprenol; UDP-N-acetylmuramoyl-L-alanyl-gamma-D-glutamyl-meso-2,6-diaminopimelate; UDP-N-acetylmuramoyl-L-alanyl-D-glutamyl-6-carboxy-L-lysyl-D-alanyl-D-alanine; UDP-N-acetylmuramoyl-L-alanyl-gamma-D-glutamyl-L-lysine; Undecaprenyl-diphospho-N-acetylmuramoyl-(N-acetylglucosamine)-L-alanyl-gamma-D-glutamyl-L-lysyl-D-alanyl-D-alanine; Undecaprenyl-diphospho-N-acetylmuramoyl-(N-acetylglucosamine)-L-alanyl-D-isoglutaminyl-L-lysyl-D-alanyl-D-alanine; Undecaprenyl-diphospho-N-acetylmuramoyl-(N-acetylglucosamine)-L-alanyl-D-isoglutaminyl-L-lysyl-(glycyl)5-D-alanyl-D-alanine; Crosslinked peptidoglycan; Undecaprenyl-diphospho-N-acetylmuramoyl-L-alanyl-D-glutamyl-meso-2,6-diaminopimeloyl-D-alanyl-D-alanine; Undecaprenyl-diphospho-N-acetylmuramoyl-(N-acetylglucosamine)-L-alanyl-D-glutamyl-meso-2,6-diaminopimeloyl-D-alanyl-D-alanine; Undecaprenyl-diphospho-N-acetylmuramoyl-(N-acetylglucosamine)-L-alanyl-D-isoglutaminyl-L-lysyl-(glycyl)-D-alanyl-D-alanine; Undecaprenyl-diphospho-N-acetylmuramoyl-(N-acetylglucosamine)-L-alanyl-D-isoglutaminyl-L-lysyl-(glycyl)3-D-alanyl-D-alanine; Undecaprenyl-diphospho-N-acetylmuramoyl-(N-acetylglucosamine)-L-alanyl-gamma-D-glutamyl-L-lysyl-(L-alanyl-L-alanyl)-D-alanyl-D-alanine; Undecaprenyl-diphospho-N-acetylmuramoyl-(N-acetylglucosamine)-L-alanyl-gamma-D-glutamyl-L-lysyl-(L-alanyl)-D-alanyl-D-alanine; di-trans,poly-cis-Undecaprenyl phosphate; di-trans,poly-cis-Undecaprenol; UDP-N-acetyl-alpha-D-muramoyl-L-alanyl-L-glutamate

The pathway described above: Peptidoglycan biosynthesis - Corynebacterium yudongzhengii
KEGG pathway cyz00550
Class: Metabolism > Glycan biosynthesis and metabolism

Peptidoglycan is a macromolecule made of long aminosugar strands cross-linked by short peptides. It forms the cell wall in bacteria surrounding the cytoplasmic membrane. The glycan strands are typically comprised of repeating N-acetylglucosamine (GlcNAc) and N-acetylmuramic acid (MurNAc) disaccharides. Each MurNAc is linked to a peptide of three to five amino acid residues. Disaccharide subunits are first assembled on the cytoplasmic side of the bacterial membrane on a polyisoprenoid anchor (lipid I and II). Polymerization of disaccharide subunits by transglycosylases and cross-linking of glycan strands by transpeptidases occur on the other side of the membrane. Bacterial cell wall biosynthesis inhibitors form a major class of antibiotics.

## Related pathways
  D-Amino acid metabolism; Amino sugar and nucleotide sugar metabolism; Terpenoid backbone biosynthesis
